One subsystem of Path2Models BMID000000140797, a genome-scale metabolic model of Brucella canis (strain ATCC 23365 / NCTC 10854): 4 reactions and 1 gene.
The model assigns no subsystems; reactions are grouped by the KEGG pathway of their KEGG reaction, so a group may be only a fragment of its pathway. Arrows are two-way because the pipeline did not curate directions.

1. R06883, EC 1.14.-.-
   H2O + 1,2-bis(4-hydroxyphenyl)propan-2-ol + NAD(+) <-> H(+) + NADH(2-) + bisphenol A + dioxygen  (intracellular)
   Genes: BCAN_RS11890 [BCAN_B0391]

2. R06888, EC 1.14.-.-
   H2O + 2,3-Bis(4-hydroxyphenyl)-1,2-propanediol + NAD(+) <-> H(+) + NADH(2-) + 2,2-bis(4-hydroxyphenyl)-1-propanol + dioxygen  (intracellular)
   Genes: BCAN_RS11890 [BCAN_B0391]

3. R09102, EC 1.14.-.-
   Bis(4-hydroxyphenyl)methane <-> Bis(4-hydroxyphenyl)methanol  (intracellular)
   Genes: BCAN_RS11890 [BCAN_B0391]

4. R09104, EC 1.14.-.-
   4,4'-Dihydroxybenzophenone <-> 4-Hydroxyphenyl-4-hydroxybenzoate  (intracellular)
   Genes: BCAN_RS11890 [BCAN_B0391]

Subsystem: Bisphenol degradation